Fatty acid synthesis in Pseudomonas nitroreducens HBP1 (part 2 of 2)
Subsystem of AGORA2 Pseudomonas nitroreducens HBP1, a genome-scale metabolic model of Pseudomonas nitroreducens HBP1, version 2.01. It holds 142 reactions and 90 genes.
Reactions are grouped by the subsystem they have in other AGORA2 strains.

reaction | equation | compartment | EC | gene rule | PMID
FACOAL160i: C160 Fatty Acid Activation | ATP + CoA + Hexadecanoate (n-C16:0) -> AMP + Palmitoyl-CoA (n-C16:0CoA) + Diphosphate | cytoplasm | 6.2.1.3 | g.214879.CDS.4448 or g.214879.CDS.730 or g.214879.CDS.3266 or g.214879.CDS.2074 or g.214879.CDS.3508 or g.214879.CDS.1083 or g.214879.CDS.6222 or g.214879.CDS.3800 or g.214879.CDS.7246 or g.214879.CDS.2021 or g.214879.CDS.6847 or g.214879.CDS.3521 or g.214879.CDS.1701 or g.214879.CDS.3093 or g.214879.CDS.7164 or g.214879.CDS.4175 or g.214879.CDS.2469 or g.214879.CDS.3139 or g.214879.CDS.3632 or g.214879.CDS.755 or g.214879.CDS.3835 or g.214879.CDS.2443 or g.214879.CDS.2377 or g.214879.CDS.6629 or g.214879.CDS.3734 | -
FACOAL161: Fatty-Acid- Coenzyme A Ligase (Hexadecenoate) | ATP + CoA + Hexadecenoate (n-C16:1) <-> AMP + Hexadecenoyl-CoA (n-C16:1CoA) + Diphosphate | cytoplasm | - | g.214879.CDS.3734 or g.214879.CDS.3139 or g.214879.CDS.3632 or g.214879.CDS.755 or g.214879.CDS.3835 or g.214879.CDS.2443 or g.214879.CDS.2377 or g.214879.CDS.6629 or g.214879.CDS.6847 or g.214879.CDS.1701 or g.214879.CDS.3093 or g.214879.CDS.3521 or g.214879.CDS.2469 or g.214879.CDS.4175 or g.214879.CDS.7164 or g.214879.CDS.3266 or g.214879.CDS.2074 or g.214879.CDS.3508 or g.214879.CDS.730 or g.214879.CDS.4448 or g.214879.CDS.1083 or g.214879.CDS.6222 or g.214879.CDS.7246 or g.214879.CDS.2021 or g.214879.CDS.3800 | -
FACOAL180i: C180 Fatty Acid Activation | ATP + CoA + octadecanoate (n-C18:0) -> AMP + Diphosphate + Stearoyl-CoA (n-C18:0CoA) | cytoplasm | 6.2.1.3 | g.214879.CDS.3266 or g.214879.CDS.3508 or g.214879.CDS.2074 or g.214879.CDS.4448 or g.214879.CDS.730 or g.214879.CDS.7246 or g.214879.CDS.2021 or g.214879.CDS.3800 or g.214879.CDS.1083 or g.214879.CDS.6222 or g.214879.CDS.6847 or g.214879.CDS.4175 or g.214879.CDS.2469 or g.214879.CDS.7164 or g.214879.CDS.3093 or g.214879.CDS.1701 or g.214879.CDS.3521 or g.214879.CDS.2443 or g.214879.CDS.2377 or g.214879.CDS.3835 or g.214879.CDS.3632 or g.214879.CDS.755 or g.214879.CDS.3139 or g.214879.CDS.6629 or g.214879.CDS.3734 | -
FACOAL181i: C181 Fatty Acid Activation | ATP + CoA + octadecenoate (n-C18:1) -> AMP + Octadecenoyl-CoA (n-C18:1CoA) + Diphosphate | cytoplasm | 6.2.1.3 | g.214879.CDS.6629 or g.214879.CDS.3632 or g.214879.CDS.3139 or g.214879.CDS.755 or g.214879.CDS.2377 or g.214879.CDS.2443 or g.214879.CDS.3835 or g.214879.CDS.3734 or g.214879.CDS.6222 or g.214879.CDS.1083 or g.214879.CDS.7246 or g.214879.CDS.2021 or g.214879.CDS.3800 or g.214879.CDS.3266 or g.214879.CDS.2074 or g.214879.CDS.3508 or g.214879.CDS.730 or g.214879.CDS.4448 or g.214879.CDS.1701 or g.214879.CDS.3093 or g.214879.CDS.3521 or g.214879.CDS.2469 or g.214879.CDS.4175 or g.214879.CDS.7164 or g.214879.CDS.6847 | -
FACOALAI15: fatty-acid--CoA ligase (ANTEISO15) | ATP + CoA + Fatty acid (Anteiso-C15:0) <-> fa4coa,Anteiso-C15:0 CoA Anteisopentadecanoyl-CoA + AMP + Diphosphate | cytoplasm | 6.2.1.3 | g.214879.CDS.3734 or g.214879.CDS.6629 or g.214879.CDS.755 or g.214879.CDS.3632 or g.214879.CDS.3139 or g.214879.CDS.2443 or g.214879.CDS.2377 or g.214879.CDS.3835 or g.214879.CDS.3521 or g.214879.CDS.3093 or g.214879.CDS.1701 or g.214879.CDS.7164 or g.214879.CDS.4175 or g.214879.CDS.2469 or g.214879.CDS.6847 or g.214879.CDS.6222 or g.214879.CDS.1083 or g.214879.CDS.3800 or g.214879.CDS.2021 or g.214879.CDS.7246 or g.214879.CDS.4448 or g.214879.CDS.730 or g.214879.CDS.3508 or g.214879.CDS.2074 or g.214879.CDS.3266 | -
FACOALAI17: fatty-acid--CoA ligase (ANTEISO17) | ATP + CoA + Fatty acid (Anteiso-C17:0) <-> fa12coa,Anteiso-C17:0 CoA Anteisoheptadecanoyl-CoA + AMP + Diphosphate | cytoplasm | 6.2.1.3 | g.214879.CDS.2074 or g.214879.CDS.3266 or g.214879.CDS.3508 or g.214879.CDS.4448 or g.214879.CDS.730 or g.214879.CDS.7246 or g.214879.CDS.2021 or g.214879.CDS.3800 or g.214879.CDS.6222 or g.214879.CDS.1083 or g.214879.CDS.6847 or g.214879.CDS.4175 or g.214879.CDS.2469 or g.214879.CDS.7164 or g.214879.CDS.3093 or g.214879.CDS.1701 or g.214879.CDS.3521 or g.214879.CDS.3835 or g.214879.CDS.2443 or g.214879.CDS.2377 or g.214879.CDS.755 or g.214879.CDS.3632 or g.214879.CDS.3139 or g.214879.CDS.6629 or g.214879.CDS.3734 | -
FACOALI14: fatty-acid--CoA ligase (ISO14) | ATP + CoA + Fatty acid (Iso-C14:0) <-> AMP + fa1coa,Iso-C14:0 CoA Isotetradecanoyl-CoA + Diphosphate | cytoplasm | 6.2.1.3 | g.214879.CDS.3734 or g.214879.CDS.6629 or g.214879.CDS.2443 or g.214879.CDS.2377 or g.214879.CDS.3835 or g.214879.CDS.3632 or g.214879.CDS.755 or g.214879.CDS.3139 or g.214879.CDS.2469 or g.214879.CDS.4175 or g.214879.CDS.7164 or g.214879.CDS.3093 or g.214879.CDS.1701 or g.214879.CDS.3521 or g.214879.CDS.6847 or g.214879.CDS.2021 or g.214879.CDS.7246 or g.214879.CDS.3800 or g.214879.CDS.6222 or g.214879.CDS.1083 or g.214879.CDS.3508 or g.214879.CDS.2074 or g.214879.CDS.3266 or g.214879.CDS.4448 or g.214879.CDS.730 | -
FACOALI15: fatty-acid--CoA ligase (ISO15) | ATP + CoA + Fatty acid (Iso-C15:0) <-> AMP + fa3coa,Iso-C15:0 CoA Isopentadecanoyl-CoA + Diphosphate | cytoplasm | 6.2.1.3 | g.214879.CDS.4448 or g.214879.CDS.730 or g.214879.CDS.3508 or g.214879.CDS.2074 or g.214879.CDS.3266 or g.214879.CDS.3800 or g.214879.CDS.7246 or g.214879.CDS.2021 or g.214879.CDS.1083 or g.214879.CDS.6222 or g.214879.CDS.6847 or g.214879.CDS.7164 or g.214879.CDS.4175 or g.214879.CDS.2469 or g.214879.CDS.3521 or g.214879.CDS.1701 or g.214879.CDS.3093 or g.214879.CDS.2377 or g.214879.CDS.2443 or g.214879.CDS.3835 or g.214879.CDS.3139 or g.214879.CDS.3632 or g.214879.CDS.755 or g.214879.CDS.6629 or g.214879.CDS.3734 | -
FACOALI16: fatty-acid--CoA ligase (ISO16) | ATP + CoA + Fatty acid (iso-C16:0) <-> AMP + fa6coa,Iso-C16:0 CoA Isohexadecanoyl-CoA + Diphosphate | cytoplasm | 6.2.1.3 | g.214879.CDS.730 or g.214879.CDS.4448 or g.214879.CDS.3266 or g.214879.CDS.3508 or g.214879.CDS.2074 or g.214879.CDS.6222 or g.214879.CDS.1083 or g.214879.CDS.3800 or g.214879.CDS.2021 or g.214879.CDS.7246 or g.214879.CDS.6847 or g.214879.CDS.3521 or g.214879.CDS.3093 or g.214879.CDS.1701 or g.214879.CDS.7164 or g.214879.CDS.2469 or g.214879.CDS.4175 or g.214879.CDS.755 or g.214879.CDS.3632 or g.214879.CDS.3139 or g.214879.CDS.2377 or g.214879.CDS.2443 or g.214879.CDS.3835 or g.214879.CDS.6629 or g.214879.CDS.3734 | -
FACOALI17: fatty-acid--CoA ligase (ISO17) | ATP + CoA + Fatty acid (Iso-C17:0) <-> AMP + fa11coa, Iso-C17:0 CoA Isoheptadecanoyl-CoA + Diphosphate | cytoplasm | 6.2.1.3 | g.214879.CDS.2074 or g.214879.CDS.3508 or g.214879.CDS.3266 or g.214879.CDS.4448 or g.214879.CDS.730 or g.214879.CDS.7246 or g.214879.CDS.2021 or g.214879.CDS.3800 or g.214879.CDS.6222 or g.214879.CDS.1083 or g.214879.CDS.6847 or g.214879.CDS.2469 or g.214879.CDS.4175 or g.214879.CDS.7164 or g.214879.CDS.1701 or g.214879.CDS.3093 or g.214879.CDS.3521 or g.214879.CDS.2377 or g.214879.CDS.2443 or g.214879.CDS.3835 or g.214879.CDS.3632 or g.214879.CDS.755 or g.214879.CDS.3139 or g.214879.CDS.6629 or g.214879.CDS.3734 | -
HACD1: 3-hydroxyacyl-CoA dehydrogenase (acetoacetyl-CoA) | Acetoacetyl-CoA + H+ + NADH <-> (S)-3-hydroxybutanoyl-CoA(4-) + NAD+ | cytoplasm | 1.1.1.35 | ((g.214879.CDS.7260 or g.214879.CDS.4089 or g.214879.CDS.4587 or g.214879.CDS.6136 or g.214879.CDS.5901 or g.214879.CDS.2072 or g.214879.CDS.7222 or g.214879.CDS.4755 or g.214879.CDS.2237 or g.214879.CDS.7100 or g.214879.CDS.738) and (g.214879.CDS.4587 or g.214879.CDS.4755)) or g.214879.CDS.4089 or g.214879.CDS.4587 or g.214879.CDS.6136 or g.214879.CDS.7260 or g.214879.CDS.2237 or g.214879.CDS.7100 or g.214879.CDS.738 or g.214879.CDS.5901 or g.214879.CDS.7222 or g.214879.CDS.2072 or g.214879.CDS.4755 | -
ECOAH1: 3-hydroxyacyl-CoA dehydratase (3-hydroxybutanoyl-CoA) | (S)-3-hydroxybutanoyl-CoA(4-) <-> crotonoyl-CoA(4-) + H2O | cytoplasm | 4.2.1.17 | g.214879.CDS.6136 or g.214879.CDS.2760 or g.214879.CDS.1357 or g.214879.CDS.6735 or g.214879.CDS.7222 or g.214879.CDS.238 or g.214879.CDS.2807 or g.214879.CDS.336 or g.214879.CDS.2748 or g.214879.CDS.1995 or g.214879.CDS.5327 or g.214879.CDS.1582 or g.214879.CDS.738 or g.214879.CDS.7109 or g.214879.CDS.2844 or g.214879.CDS.2072 or g.214879.CDS.6294 | -
HACD2: 3-hydroxyacyl-CoA dehydrogenase (3-oxohexanoyl-CoA) | 3-Oxohexanoyl-CoA + H+ + NADH <-> (S)-3-Hydroxyhexanoyl-CoA + NAD+ | cytoplasm | 1.1.1.35 | ((g.214879.CDS.5901 or g.214879.CDS.7222 or g.214879.CDS.2072 or g.214879.CDS.4755 or g.214879.CDS.2237 or g.214879.CDS.7100 or g.214879.CDS.738 or g.214879.CDS.7260 or g.214879.CDS.4089 or g.214879.CDS.4587 or g.214879.CDS.6136) and (g.214879.CDS.4755 or g.214879.CDS.4587)) or g.214879.CDS.7260 or g.214879.CDS.6136 or g.214879.CDS.4587 or g.214879.CDS.4089 or g.214879.CDS.7222 or g.214879.CDS.2072 or g.214879.CDS.5901 or g.214879.CDS.4755 or g.214879.CDS.7100 or g.214879.CDS.2237 or g.214879.CDS.738 | -
HACD3: 3-hydroxyacyl-CoA dehydrogenase (3-oxooctanoyl-CoA) | 3-Oxooctanoyl-CoA + H+ + NADH <-> (S)-3-Hydroxyoctanoyl-CoA + NAD+ | cytoplasm | 1.1.1.35 | ((g.214879.CDS.4755 or g.214879.CDS.4587) and (g.214879.CDS.4587 or g.214879.CDS.4089 or g.214879.CDS.6136 or g.214879.CDS.7260 or g.214879.CDS.738 or g.214879.CDS.2237 or g.214879.CDS.7100 or g.214879.CDS.4755 or g.214879.CDS.5901 or g.214879.CDS.7222 or g.214879.CDS.2072)) or g.214879.CDS.738 or g.214879.CDS.7100 or g.214879.CDS.2237 or g.214879.CDS.4755 or g.214879.CDS.2072 or g.214879.CDS.7222 or g.214879.CDS.5901 or g.214879.CDS.6136 or g.214879.CDS.4089 or g.214879.CDS.4587 or g.214879.CDS.7260 | -
ECOAH3: 3-hydroxyacyl-CoA dehydratase (3-hydroxyoctanoyl-CoA) | (S)-3-Hydroxyoctanoyl-CoA <-> H2O + trans-Oct-2-enoyl-CoA | cytoplasm | 4.2.1.17 | g.214879.CDS.2807 or g.214879.CDS.1995 or g.214879.CDS.336 or g.214879.CDS.2748 or g.214879.CDS.1582 or g.214879.CDS.5327 or g.214879.CDS.738 or g.214879.CDS.7109 or g.214879.CDS.2844 or g.214879.CDS.6294 or g.214879.CDS.2072 or g.214879.CDS.2760 or g.214879.CDS.6136 or g.214879.CDS.1357 or g.214879.CDS.6735 or g.214879.CDS.7222 or g.214879.CDS.238 | -
ACOAD3rev: acyl-CoA dehydrogenase (octanoyl-CoA), reversed | H+ + NADH + trans-Oct-2-enoyl-CoA -> NAD+ + Octanoyl-CoA (n-C8:0CoA) | cytoplasm | 1.3.8.7, 1.3.8.8 | g.214879.CDS.3884 or g.214879.CDS.2758 or g.214879.CDS.625 or g.214879.CDS.2429 or g.214879.CDS.6449 | -
HACD4: 3-hydroxyacyl-CoA dehydrogenase (3-oxodecanoyl-CoA) | 3-Oxodecanoyl-CoA + H+ + NADH <-> (S)-3-Hydroxydecanoyl-CoA + NAD+ | cytoplasm | 1.1.1.35 | ((g.214879.CDS.4755 or g.214879.CDS.4587) and (g.214879.CDS.7100 or g.214879.CDS.2237 or g.214879.CDS.738 or g.214879.CDS.7222 or g.214879.CDS.2072 or g.214879.CDS.5901 or g.214879.CDS.4755 or g.214879.CDS.6136 or g.214879.CDS.4587 or g.214879.CDS.4089 or g.214879.CDS.7260)) or g.214879.CDS.7222 or g.214879.CDS.2072 or g.214879.CDS.5901 or g.214879.CDS.4755 or g.214879.CDS.7100 or g.214879.CDS.2237 or g.214879.CDS.738 or g.214879.CDS.7260 or g.214879.CDS.6136 or g.214879.CDS.4587 or g.214879.CDS.4089 | -
ECOAH4: 3-hydroxyacyl-CoA dehydratase (3-hydroxydecanoyl-CoA) | (S)-3-Hydroxydecanoyl-CoA <-> trans-Dec-2-enoyl-CoA + H2O | cytoplasm | 4.2.1.17 | g.214879.CDS.6735 or g.214879.CDS.1357 or g.214879.CDS.238 or g.214879.CDS.7222 or g.214879.CDS.2760 or g.214879.CDS.6136 or g.214879.CDS.738 or g.214879.CDS.7109 or g.214879.CDS.2844 or g.214879.CDS.6294 or g.214879.CDS.2072 or g.214879.CDS.2807 or g.214879.CDS.1995 or g.214879.CDS.336 or g.214879.CDS.2748 or g.214879.CDS.1582 or g.214879.CDS.5327 | -
ACOAD4rev: acyl-CoA dehydrogenase (decanoyl-CoA), reversed | trans-Dec-2-enoyl-CoA + H+ + NADH -> Decanoyl-CoA (n-C10:0CoA) + NAD+ | cytoplasm | 1.3.8.7, 1.3.8.8 | g.214879.CDS.6449 or g.214879.CDS.2429 or g.214879.CDS.625 or g.214879.CDS.2758 or g.214879.CDS.3884 | -
HACD5: 3-hydroxyacyl-CoA dehydrogenase (3-oxododecanoyl-CoA) | 3-Oxododecanoyl-CoA + H+ + NADH <-> (S)-3-Hydroxydodecanoyl-CoA + NAD+ | cytoplasm | 1.1.1.35 | ((g.214879.CDS.738 or g.214879.CDS.7100 or g.214879.CDS.2237 or g.214879.CDS.4755 or g.214879.CDS.7222 or g.214879.CDS.2072 or g.214879.CDS.5901 or g.214879.CDS.6136 or g.214879.CDS.4587 or g.214879.CDS.4089 or g.214879.CDS.7260) and (g.214879.CDS.4755 or g.214879.CDS.4587)) or g.214879.CDS.7260 or g.214879.CDS.4587 or g.214879.CDS.4089 or g.214879.CDS.6136 or g.214879.CDS.4755 or g.214879.CDS.5901 or g.214879.CDS.7222 or g.214879.CDS.2072 or g.214879.CDS.738 or g.214879.CDS.2237 or g.214879.CDS.7100 | -
ECOAH5: 3-hydroxyacyl-CoA dehydratase (3-hydroxydodecanoyl-CoA) | (S)-3-Hydroxydodecanoyl-CoA <-> trans-Dodec-2-enoyl-CoA + H2O | cytoplasm | 4.2.1.17 | g.214879.CDS.7222 or g.214879.CDS.238 or g.214879.CDS.6735 or g.214879.CDS.1357 or g.214879.CDS.2760 or g.214879.CDS.6136 or g.214879.CDS.6294 or g.214879.CDS.2072 or g.214879.CDS.2844 or g.214879.CDS.7109 or g.214879.CDS.738 or g.214879.CDS.1582 or g.214879.CDS.5327 or g.214879.CDS.1995 or g.214879.CDS.336 or g.214879.CDS.2748 or g.214879.CDS.2807 | -
ACOAD5rev: acyl-CoA dehydrogenase (dodecanoyl-CoA), reversed | trans-Dodec-2-enoyl-CoA + H+ + NADH -> Dodecanoyl-CoA (n-C12:0CoA) + NAD+ | cytoplasm | 1.3.8.7, 1.3.8.8 | g.214879.CDS.3884 or g.214879.CDS.2429 or g.214879.CDS.6449 or g.214879.CDS.625 or g.214879.CDS.2758 | -
HACD6: 3-hydroxyacyl-CoA dehydrogenase (3-oxotetradecanoyl-CoA) | 3-Oxotetradecanoyl-CoA + H+ + NADH <-> (S)-3-Hydroxytetradecanoyl-CoA + NAD+ | cytoplasm | 1.1.1.35 | ((g.214879.CDS.7260 or g.214879.CDS.6136 or g.214879.CDS.4089 or g.214879.CDS.4587 or g.214879.CDS.2072 or g.214879.CDS.7222 or g.214879.CDS.5901 or g.214879.CDS.4755 or g.214879.CDS.7100 or g.214879.CDS.2237 or g.214879.CDS.738) and (g.214879.CDS.4587 or g.214879.CDS.4755)) or g.214879.CDS.5901 or g.214879.CDS.2072 or g.214879.CDS.7222 or g.214879.CDS.4755 or g.214879.CDS.2237 or g.214879.CDS.7100 or g.214879.CDS.738 or g.214879.CDS.7260 or g.214879.CDS.4587 or g.214879.CDS.4089 or g.214879.CDS.6136 | -
ECOAH6: 3-hydroxyacyl-CoA dehydratase (3-hydroxytetradecanoyl-CoA) | (S)-3-Hydroxytetradecanoyl-CoA <-> H2O + trans-Tetradec-2-enoyl-CoA | cytoplasm | 4.2.1.17 | g.214879.CDS.238 or g.214879.CDS.7222 or g.214879.CDS.6735 or g.214879.CDS.1357 or g.214879.CDS.2760 or g.214879.CDS.6136 or g.214879.CDS.2844 or g.214879.CDS.6294 or g.214879.CDS.2072 or g.214879.CDS.738 or g.214879.CDS.7109 or g.214879.CDS.1582 or g.214879.CDS.5327 or g.214879.CDS.2807 or g.214879.CDS.1995 or g.214879.CDS.336 or g.214879.CDS.2748 | -
ACOAD6rev: acyl-CoA dehydrogenase (tetradecanoyl-CoA), reversed | H+ + NADH + trans-Tetradec-2-enoyl-CoA -> NAD+ + Tetradecanoyl-CoA (n-C14:0CoA) | cytoplasm | 1.3.8.7, 1.3.8.8 | g.214879.CDS.3884 or g.214879.CDS.2429 or g.214879.CDS.6449 or g.214879.CDS.2758 or g.214879.CDS.625 | -
HACD7: 3-hydroxyacyl-CoA dehydrogenase (3-oxohexadecanoyl-CoA) | 3-oxopalmitoyl-CoA(4-) + H+ + NADH <-> (S)-3-Hydroxyhexadecanoyl-CoA + NAD+ | cytoplasm | 1.1.1.35 | ((g.214879.CDS.6136 or g.214879.CDS.4587 or g.214879.CDS.4089 or g.214879.CDS.7260 or g.214879.CDS.7100 or g.214879.CDS.2237 or g.214879.CDS.738 or g.214879.CDS.2072 or g.214879.CDS.7222 or g.214879.CDS.5901 or g.214879.CDS.4755) and (g.214879.CDS.4587 or g.214879.CDS.4755)) or g.214879.CDS.4755 or g.214879.CDS.5901 or g.214879.CDS.2072 or g.214879.CDS.7222 or g.214879.CDS.738 or g.214879.CDS.2237 or g.214879.CDS.7100 or g.214879.CDS.7260 or g.214879.CDS.4089 or g.214879.CDS.4587 or g.214879.CDS.6136 | -
ECOAH7: 3-hydroxyacyl-CoA dehydratase (3-hydroxyhexadecanoyl-CoA) | (S)-3-Hydroxyhexadecanoyl-CoA <-> H2O + trans-Hexadec-2-enoyl-CoA | cytoplasm | 4.2.1.17 | g.214879.CDS.7222 or g.214879.CDS.238 or g.214879.CDS.6735 or g.214879.CDS.1357 or g.214879.CDS.2760 or g.214879.CDS.6136 or g.214879.CDS.6294 or g.214879.CDS.2072 or g.214879.CDS.2844 or g.214879.CDS.7109 or g.214879.CDS.738 or g.214879.CDS.1582 or g.214879.CDS.5327 or g.214879.CDS.1995 or g.214879.CDS.336 or g.214879.CDS.2748 or g.214879.CDS.2807 | -
ACOAD7i: acyl-CoA dehydrogenase (hexadecanoyl-CoA), irreversible | H+ + trans-Hexadec-2-enoyl-CoA + NADH -> NAD+ + Palmitoyl-CoA (n-C16:0CoA) | cytoplasm | 1.3.8.7, 1.3.8.8 | g.214879.CDS.3884 or g.214879.CDS.625 or g.214879.CDS.2758 or g.214879.CDS.6449 or g.214879.CDS.2429 | -
HADPCOADH3: 3-hydroxyadipyl-CoA dehydrogenase (NADH) | (3S)-3-Hydroxyadipyl-CoA + NAD+ -> H+ + NADH + 3-Oxoadipyl-CoA | cytoplasm | 1.1.1.35 | ((g.214879.CDS.4587 or g.214879.CDS.4755) and (g.214879.CDS.5901 or g.214879.CDS.7222 or g.214879.CDS.2072 or g.214879.CDS.4755 or g.214879.CDS.2237 or g.214879.CDS.7100 or g.214879.CDS.738 or g.214879.CDS.7260 or g.214879.CDS.4089 or g.214879.CDS.4587 or g.214879.CDS.6136)) or g.214879.CDS.4089 or g.214879.CDS.4587 or g.214879.CDS.6136 or g.214879.CDS.7260 or g.214879.CDS.738 or g.214879.CDS.2237 or g.214879.CDS.7100 or g.214879.CDS.4755 or g.214879.CDS.5901 or g.214879.CDS.2072 or g.214879.CDS.7222 | -
KAS14: beta-ketoacyl-ACP synthase | Acetyl-ACP + H+ + Malonyl-[acyl-carrier protein] -> acyl carrier protein + Acetoacetyl-ACP + CO2 | cytoplasm | 2.3.1.41 | ((g.214879.CDS.3567 or g.214879.CDS.1150) and g.214879.CDS.2958) or g.214879.CDS.6748 | -
3OAR40: 3-oxoacyl-[acyl-carrier-protein] reductase (n-C4:0) | Acetoacetyl-ACP + H+ + NADPH <-> (3R)-3-Hydroxyacyl-[acyl-carrier protein] + NADP+ | cytoplasm | 1.1.1.100 | g.214879.CDS.2181 or g.214879.CDS.2140 or g.214879.CDS.3805 or g.214879.CDS.5405 or g.214879.CDS.3159 or g.214879.CDS.4429 or g.214879.CDS.5425 or g.214879.CDS.7292 or g.214879.CDS.6938 or g.214879.CDS.1102 or g.214879.CDS.2981 or g.214879.CDS.2826 or g.214879.CDS.2605 or g.214879.CDS.2819 or g.214879.CDS.3141 or g.214879.CDS.7106 or g.214879.CDS.7033 or g.214879.CDS.1557 or g.214879.CDS.3748 or g.214879.CDS.2412 or g.214879.CDS.2295 or g.214879.CDS.6127 or g.214879.CDS.2646 or g.214879.CDS.1282 or g.214879.CDS.1583 or g.214879.CDS.862 | -
3HAD40: 3-hydroxyacyl-[acyl-carrier-protein] dehydratase (n-C4:0) | (3R)-3-Hydroxyacyl-[acyl-carrier protein] -> But-2-enoyl-[acyl-carrier protein] + H2O | cytoplasm | 4.2.1.59 | g.214879.CDS.6655 or g.214879.CDS.5478 | -
EAR40x: enoyl-[acyl-carrier-protein] reductase (NADH) (n-C4:0) | But-2-enoyl-[acyl-carrier protein] + H+ + NADH -> Butyryl-ACP (n-C4:0ACP) + NAD+ | cytoplasm | 1.3.1.9 | g.214879.CDS.1739 or g.214879.CDS.1874 | -
3OAS60: 3-oxoacyl-[acyl-carrier-protein] synthase (n-C6:0) | Butyryl-ACP (n-C4:0ACP) + H+ + Malonyl-[acyl-carrier protein] -> 3-Oxohexanoyl-[acyl-carrier protein] + acyl carrier protein + CO2 | cytoplasm | 2.3.1.41 | ((g.214879.CDS.1150 or g.214879.CDS.3567) and g.214879.CDS.2958) or g.214879.CDS.6748 | -
3OAR60: 3-oxoacyl-[acyl-carrier-protein] reductase (n-C6:0) | 3-Oxohexanoyl-[acyl-carrier protein] + H+ + NADPH <-> (R)-3-Hydroxyhexanoyl-[acyl-carrier protein] + NADP+ | cytoplasm | 1.1.1.100 | g.214879.CDS.5405 or g.214879.CDS.3805 or g.214879.CDS.2140 or g.214879.CDS.2181 or g.214879.CDS.3159 or g.214879.CDS.5425 or g.214879.CDS.4429 or g.214879.CDS.2981 or g.214879.CDS.1102 or g.214879.CDS.6938 or g.214879.CDS.7292 or g.214879.CDS.3141 or g.214879.CDS.2819 or g.214879.CDS.2826 or g.214879.CDS.2605 or g.214879.CDS.1557 or g.214879.CDS.3748 or g.214879.CDS.7033 or g.214879.CDS.7106 or g.214879.CDS.2295 or g.214879.CDS.2412 or g.214879.CDS.1583 or g.214879.CDS.862 or g.214879.CDS.2646 or g.214879.CDS.1282 or g.214879.CDS.6127 | -
3HAD60: 3-hydroxyacyl-[acyl-carrier-protein] dehydratase (n-C6:0) | (R)-3-Hydroxyhexanoyl-[acyl-carrier protein] -> H2O + trans-Hex-2-enoyl-[acyl-carrier protein] | cytoplasm | 4.2.1.59 | g.214879.CDS.6655 or g.214879.CDS.5478 | -
EAR60x: enoyl-[acyl-carrier-protein] reductase (NADH) (n-C6:0) | H+ + NADH + trans-Hex-2-enoyl-[acyl-carrier protein] -> Hexanoyl-ACP (n-C6:0ACP) + NAD+ | cytoplasm | 1.3.1.9 | g.214879.CDS.1739 or g.214879.CDS.1874 | -
3OAS80: 3-oxoacyl-[acyl-carrier-protein] synthase (n-C8:0) | H+ + Hexanoyl-ACP (n-C6:0ACP) + Malonyl-[acyl-carrier protein] -> 3-Oxooctanoyl-[acyl-carrier protein] + acyl carrier protein + CO2 | cytoplasm | 2.3.1.41 | ((g.214879.CDS.3567 or g.214879.CDS.1150) and g.214879.CDS.2958) or g.214879.CDS.6748 | -
3OAR80: 3-oxoacyl-[acyl-carrier-protein] reductase (n-C8:0) | 3-Oxooctanoyl-[acyl-carrier protein] + H+ + NADPH <-> (R)-3-Hydroxyoctanoyl-[acyl-carrier protein] + NADP+ | cytoplasm | 1.1.1.100 | g.214879.CDS.2295 or g.214879.CDS.2412 or g.214879.CDS.6127 or g.214879.CDS.2646 or g.214879.CDS.1282 or g.214879.CDS.862 or g.214879.CDS.1583 or g.214879.CDS.2819 or g.214879.CDS.3141 or g.214879.CDS.2605 or g.214879.CDS.2826 or g.214879.CDS.1557 or g.214879.CDS.3748 or g.214879.CDS.7106 or g.214879.CDS.7033 or g.214879.CDS.5425 or g.214879.CDS.4429 or g.214879.CDS.1102 or g.214879.CDS.2981 or g.214879.CDS.7292 or g.214879.CDS.6938 or g.214879.CDS.5405 or g.214879.CDS.2181 or g.214879.CDS.2140 or g.214879.CDS.3805 or g.214879.CDS.3159 | -
3HAD80: 3-hydroxyacyl-[acyl-carrier-protein] dehydratase (n-C8:0) | (R)-3-Hydroxyoctanoyl-[acyl-carrier protein] -> H2O + trans-Oct-2-enoyl-[acyl-carrier protein] | cytoplasm | 4.2.1.59 | g.214879.CDS.6655 or g.214879.CDS.5478 | -
EAR80x: enoyl-[acyl-carrier-protein] reductase (NADH) (n-C8:0) | H+ + NADH + trans-Oct-2-enoyl-[acyl-carrier protein] -> NAD+ + Octanoyl-ACP (n-C8:0ACP) | cytoplasm | 1.3.1.9 | g.214879.CDS.1739 or g.214879.CDS.1874 | -
3OAS100: 3-oxoacyl-[acyl-carrier-protein] synthase (n-C10:0) | H+ + Malonyl-[acyl-carrier protein] + Octanoyl-ACP (n-C8:0ACP) -> 3-Oxodecanoyl-[acyl-carrier protein] + acyl carrier protein + CO2 | cytoplasm | 2.3.1.41 | ((g.214879.CDS.1150 or g.214879.CDS.3567) and g.214879.CDS.2958) or g.214879.CDS.6748 | -
3OAR100: 3-oxoacyl-[acyl-carrier-protein] reductase (n-C10:0) | 3-Oxodecanoyl-[acyl-carrier protein] + H+ + NADPH <-> (R)-3-Hydroxydecanoyl-[acyl-carrier protein] + NADP+ | cytoplasm | 1.1.1.100 | g.214879.CDS.1282 or g.214879.CDS.2646 or g.214879.CDS.6127 or g.214879.CDS.862 or g.214879.CDS.1583 or g.214879.CDS.2412 or g.214879.CDS.2295 or g.214879.CDS.7106 or g.214879.CDS.7033 or g.214879.CDS.3748 or g.214879.CDS.1557 or g.214879.CDS.2826 or g.214879.CDS.2605 or g.214879.CDS.2819 or g.214879.CDS.3141 or g.214879.CDS.7292 or g.214879.CDS.6938 or g.214879.CDS.1102 or g.214879.CDS.2981 or g.214879.CDS.4429 or g.214879.CDS.5425 or g.214879.CDS.3159 or g.214879.CDS.2181 or g.214879.CDS.2140 or g.214879.CDS.3805 or g.214879.CDS.5405 | -
3HAD100: 3-hydroxyacyl-[acyl-carrier-protein] dehydratase (n-C10:0) | (R)-3-Hydroxydecanoyl-[acyl-carrier protein] -> H2O + trans-Dec-2-enoyl-[acyl-carrier protein] | cytoplasm | 4.2.1.59 | g.214879.CDS.6655 or g.214879.CDS.5478 or g.214879.CDS.6655 | -
EAR100x: enoyl-[acyl-carrier-protein] reductase (NADH) (n-C10:0) | H+ + NADH + trans-Dec-2-enoyl-[acyl-carrier protein] -> Decanoyl-ACP (n-C10:0ACP) + NAD+ | cytoplasm | 1.3.1.9 | g.214879.CDS.1874 or g.214879.CDS.1739 | -
3OAS120: 3-oxoacyl-[acyl-carrier-protein] synthase (n-C12:0) | Decanoyl-ACP (n-C10:0ACP) + H+ + Malonyl-[acyl-carrier protein] -> 3-Oxododecanoyl-[acyl-carrier protein] + acyl carrier protein + CO2 | cytoplasm | 2.3.1.41 | (g.214879.CDS.2958 and (g.214879.CDS.1150 or g.214879.CDS.3567)) or g.214879.CDS.6748 | -
3OAR120: 3-oxoacyl-[acyl-carrier-protein] reductase (n-C12:0) | 3-Oxododecanoyl-[acyl-carrier protein] + H+ + NADPH <-> (R)-3-Hydroxydodecanoyl-[acyl-carrier protein] + NADP+ | cytoplasm | 1.1.1.100 | g.214879.CDS.2826 or g.214879.CDS.2605 or g.214879.CDS.3141 or g.214879.CDS.2819 or g.214879.CDS.7033 or g.214879.CDS.7106 or g.214879.CDS.1557 or g.214879.CDS.3748 or g.214879.CDS.2412 or g.214879.CDS.2295 or g.214879.CDS.862 or g.214879.CDS.1583 or g.214879.CDS.2646 or g.214879.CDS.6127 or g.214879.CDS.1282 or g.214879.CDS.3805 or g.214879.CDS.2140 or g.214879.CDS.2181 or g.214879.CDS.5405 or g.214879.CDS.3159 or g.214879.CDS.4429 or g.214879.CDS.5425 or g.214879.CDS.6938 or g.214879.CDS.7292 or g.214879.CDS.1102 or g.214879.CDS.2981 | -
3HAD120: 3-hydroxyacyl-[acyl-carrier-protein] dehydratase (n-C12:0) | (R)-3-Hydroxydodecanoyl-[acyl-carrier protein] -> H2O + trans-Dodec-2-enoyl-[acyl-carrier protein] | cytoplasm | 4.2.1.59 | g.214879.CDS.6655 or g.214879.CDS.5478 or g.214879.CDS.6655 | -
EAR120x: enoyl-[acyl-carrier-protein] reductase (NADH) (n-C12:0) | H+ + NADH + trans-Dodec-2-enoyl-[acyl-carrier protein] -> Dodecanoyl-ACP (n-C12:0ACP) + NAD+ | cytoplasm | 1.3.1.9 | g.214879.CDS.1739 or g.214879.CDS.1874 | -
3OAS140: 3-oxoacyl-[acyl-carrier-protein] synthase (n-C14:0) | Dodecanoyl-ACP (n-C12:0ACP) + H+ + Malonyl-[acyl-carrier protein] -> 3-Oxotetradecanoyl-[acyl-carrier protein] + acyl carrier protein + CO2 | cytoplasm | 2.3.1.41 | (g.214879.CDS.2958 and (g.214879.CDS.1150 or g.214879.CDS.3567)) or g.214879.CDS.6748 | -
3OAR140: 3-oxoacyl-[acyl-carrier-protein] reductase (n-C14:0) | 3-Oxotetradecanoyl-[acyl-carrier protein] + H+ + NADPH <-> (R)-3-Hydroxytetradecanoyl-[acyl-carrier protein] + NADP+ | cytoplasm | 1.1.1.100 | g.214879.CDS.1557 or g.214879.CDS.3748 or g.214879.CDS.7033 or g.214879.CDS.7106 or g.214879.CDS.3141 or g.214879.CDS.2819 or g.214879.CDS.2826 or g.214879.CDS.2605 or g.214879.CDS.1583 or g.214879.CDS.862 or g.214879.CDS.1282 or g.214879.CDS.2646 or g.214879.CDS.6127 or g.214879.CDS.2295 or g.214879.CDS.2412 or g.214879.CDS.3159 or g.214879.CDS.5405 or g.214879.CDS.3805 or g.214879.CDS.2140 or g.214879.CDS.2181 or g.214879.CDS.2981 or g.214879.CDS.1102 or g.214879.CDS.6938 or g.214879.CDS.7292 or g.214879.CDS.5425 or g.214879.CDS.4429 | -
3HAD140: 3-hydroxyacyl-[acyl-carrier-protein] dehydratase (n-C14:0) | (R)-3-Hydroxytetradecanoyl-[acyl-carrier protein] -> H2O + trans-Tetradec-2-enoyl-[acyl-carrier protein] | cytoplasm | 4.2.1.59 | g.214879.CDS.6655 or g.214879.CDS.5478 | -
EAR140x: enoyl-[acyl-carrier-protein] reductase (NADH) (n-C14:0) | H+ + NADH + trans-Tetradec-2-enoyl-[acyl-carrier protein] -> Myristoyl-ACP (n-C14:0ACP) + NAD+ | cytoplasm | 1.3.1.9 | g.214879.CDS.1874 or g.214879.CDS.1739 | -
3OAS160: 3-oxoacyl-[acyl-carrier-protein] synthase (n-C16:0) | H+ + Malonyl-[acyl-carrier protein] + Myristoyl-ACP (n-C14:0ACP) -> 3-Oxohexadecanoyl-[acyl-carrier protein] + acyl carrier protein + CO2 | cytoplasm | 2.3.1.41 | ((g.214879.CDS.3567 or g.214879.CDS.1150) and g.214879.CDS.2958) or g.214879.CDS.6748 | -
3OAR160: 3-oxoacyl-[acyl-carrier-protein] reductase (n-C16:0) | 3-Oxohexadecanoyl-[acyl-carrier protein] + H+ + NADPH <-> R-3-hydroxypalmitoyl-[acyl-carrier protein] + NADP+ | cytoplasm | 1.1.1.100 | g.214879.CDS.3159 or g.214879.CDS.3805 or g.214879.CDS.2140 or g.214879.CDS.2181 or g.214879.CDS.5405 or g.214879.CDS.6938 or g.214879.CDS.7292 or g.214879.CDS.2981 or g.214879.CDS.1102 or g.214879.CDS.4429 or g.214879.CDS.5425 or g.214879.CDS.7033 or g.214879.CDS.7106 or g.214879.CDS.3748 or g.214879.CDS.1557 or g.214879.CDS.2826 or g.214879.CDS.2605 or g.214879.CDS.3141 or g.214879.CDS.2819 or g.214879.CDS.862 or g.214879.CDS.1583 or g.214879.CDS.6127 or g.214879.CDS.2646 or g.214879.CDS.1282 or g.214879.CDS.2412 or g.214879.CDS.2295 | -
3HAD160: 3-hydroxyacyl-[acyl-carrier-protein] dehydratase (n-C16:0) | R-3-hydroxypalmitoyl-[acyl-carrier protein] -> H2O + trans-Hexadec-2-enoyl-[acyl-carrier protein] | cytoplasm | 4.2.1.59 | g.214879.CDS.6655 or g.214879.CDS.5478 | -
EAR160x: enoyl-[acyl-carrier-protein] reductase (NADH) (n-C16:0) | H+ + NADH + trans-Hexadec-2-enoyl-[acyl-carrier protein] -> NAD+ + Palmitoyl-ACP (n-C16:0ACP) | cytoplasm | 1.3.1.9 | g.214879.CDS.1874 or g.214879.CDS.1739 | -
3OAS180: 3-oxoacyl-[acyl-carrier-protein] synthase (n-C18:0) | H+ + Malonyl-[acyl-carrier protein] + Palmitoyl-ACP (n-C16:0ACP) -> 3-Oxooctadecanoyl-[acyl-carrier protein] + acyl carrier protein + CO2 | cytoplasm | 2.3.1.41 | g.214879.CDS.2958 and (g.214879.CDS.3567 or g.214879.CDS.1150) | -
3OAR180: 3-oxoacyl-[acyl-carrier-protein] reductase (n-C18:0) | 3-Oxooctadecanoyl-[acyl-carrier protein] + H+ + NADPH <-> (R)-3-Hydroxyoctadecanoyl-[acyl-carrier protein] + NADP+ | cytoplasm | 1.1.1.100 | g.214879.CDS.7292 or g.214879.CDS.6938 or g.214879.CDS.1102 or g.214879.CDS.2981 or g.214879.CDS.4429 or g.214879.CDS.5425 or g.214879.CDS.3159 or g.214879.CDS.2181 or g.214879.CDS.2140 or g.214879.CDS.3805 or g.214879.CDS.5405 or g.214879.CDS.2646 or g.214879.CDS.1282 or g.214879.CDS.6127 or g.214879.CDS.1583 or g.214879.CDS.862 or g.214879.CDS.2412 or g.214879.CDS.2295 or g.214879.CDS.7106 or g.214879.CDS.7033 or g.214879.CDS.3748 or g.214879.CDS.1557 or g.214879.CDS.2826 or g.214879.CDS.2605 or g.214879.CDS.2819 or g.214879.CDS.3141 | -
3HAD180: 3-hydroxyacyl-[acyl-carrier-protein] dehydratase (n-C18:0) | (R)-3-Hydroxyoctadecanoyl-[acyl-carrier protein] -> H2O + trans-octadec-2-enoyl-[acyl-carrier protein] | cytoplasm | 4.2.1.59 | g.214879.CDS.5478 | -
EAR180x: enoyl-[acyl-carrier-protein] reductase (NADH) (n-C18:0) | H+ + NADH + trans-octadec-2-enoyl-[acyl-carrier protein] -> NAD+ + Octadecanoyl-ACP (n-C18:0ACP) | cytoplasm | 1.3.1.9 | g.214879.CDS.1874 or g.214879.CDS.1739 | -